AMP biosynthesis via salvage pathway in Pilimelia anulata

Class: Purine metabolism. Proteins placed by automatic annotation (unreviewed entries).

Sub-pathway: AMP from ADP
Step 1 of 1: adenylate kinase (EC 2.7.4.3). Genes: adk (GCM10010123_30970, A0A8J3B9H1)
  AMP + ATP = 2 ADP [RHEA:12973]
